One subsystem of AGORA2 Enorma massiliensis ERR1022365, a genome-scale metabolic model of Enorma massiliensis ERR1022365, version 2.01: 5 reactions and 4 genes.

1. N-acetylglutamate synthase, EC 2.3.1.1
   Acetyl-CoA + L-glutamate => N-acetyl-L-glutamate(2-) + CoA + H+  (cytosol)
   Genes: ERR1022365.contigs.RAST.CDS.1556

2. Acetylornithine deacetylase, reversible, EC 3.5.1.14, 3.5.1.16
   N(2)-acetyl-L-ornithine + H2O <=> Acetate + Ornithine  (cytosol)
   Genes: ERR1022365.contigs.RAST.CDS.1676

3. ornithine carbamoyltransferase, EC 2.1.3.3
   Carbamoyl phosphate + Ornithine <=> L-citrulline + H+ + phosphate  (cytosol)
   Genes: ERR1022365.contigs.RAST.CDS.882

4. N-acetyl-g-glutamyl-phosphate reductase, EC 1.2.1.38
   2-acetamido-5-oxopentanoate + NADP+ + phosphate <=> N-acetyl-L-gamma-glutamyl phosphate(3-) + H+ + NADPH  (cytosol)
   Genes: ERR1022365.contigs.RAST.CDS.1557

5. L-Glutamate 5-Semialdehyde Dehydratase (Spontaneous)
   L-Glutamate 5-semialdehyde => 1-Pyrroline-5-carboxylate + H2O + H+  (cytosol)

Subsystem: Urea cycle